Organism: Oceaniferula marina. Proteins placed by automatic annotation (unreviewed entries).

Other members. Genes: guaA (HW115_04295, A0A851GHW1)

Pathway: GMP biosynthesis (purine metabolism) in Oceaniferula marina.
